Organism: Schrenkiella parvula
Source: MapMan bin assignment (PLAZA 5.0)

Genes assigned to this bin (5):
Sp2g23060, Sp7g25800, Sp7g25820, Sp7g25830, Sp7g25840

MapMan bin: Solute transport > carrier-mediated transport > VIT family > metal cation transporter (MEB)
Identifier: 24.2.12.2
Parent bin: Solute transport > carrier-mediated transport > VIT family
